CRISPR-Cas system in Loktanella salsilacus 1A07899

Genome GCF_024206795.1 (Alphaproteobacteria); 1 of 46 orthologous groups present.

- Csa3, CRISPR-associated protein Csa3, CARF domain (COG3415): KBW81_RS04590 (WP_254247130.1, 355 aa), KBW81_RS05645 (WP_254246941.1, 353 aa)
Not found in this genome: Cas3 (COG1203), Csm5 (COG1332), Cmr4 (COG1336), Csm3 (COG1337), Cas2 (COG1343), Cas10 (COG1353), Cmr1 (COG1367), Csm2 (COG1421), Cas4 (COG1468), Csx1 (COG1517), Cas1 (COG1518), Csm4 (COG1567), Cas6 (COG1583), Cmr6 (COG1604), Cas5 (COG1688), Cmr3 (COG1769), Cas7 (COG1857), Cas3 (COG2254), Cmr5 (COG3337), Cas9 (COG3513), Cas7 (COG3649), Csm6 (COG4006), Cas4 (COG4343), Cas6a (COG5551), Cas10d (COG5930), Cas12a (COG5931), Cas3f (COG5932), Cas5f (COG5933), Cas6e (COG5934), Cas6f (COG5935), Cas7f (COG5936), Cas8a4 (COG5937), Cas8b1 (COG5938), Cas8b2 (COG5939), Cas8b3 (COG5940), Cas8c (COG5941), Cas8e (COG5942), Cas8f (COG5943), Cas8g1 (COG5944), Csb1gr7 (COG5945), Csb5gr5 (COG5946), Csc1gr5 (COG5947), Csc2gr7 (COG5948), Cse2gr11 (COG5949), Csx10gr5 (COG5950)
